Isopentenyl diphosphate biosynthesis via DXP pathway in Caloramator mitchellensis

Class: Isoprenoid biosynthesis. Proteins placed by automatic annotation (unreviewed entries).

Sub-pathway: isopentenyl diphosphate from 1-deoxy-D-xylulose 5-phosphate
Step 1 of 6: 1-deoxy-D-xylulose-5-phosphate reductoisomerase (EC 1.1.1.267). Genes: dxr (ABG79_01172, A0A0R3JTW0)
  2-C-methyl-D-erythritol 4-phosphate + NADP(+) = 1-deoxy-D-xylulose 5-phosphate + NADPH + H(+) [RHEA:13717]
Step 2 of 6: 2-C-methyl-D-erythritol 4-phosphate cytidylyltransferase (EC 2.7.7.60). Genes: ispD (ABG79_02106, A0A0R3JRK4)
  2-C-methyl-D-erythritol 4-phosphate + CTP + H(+) = 4-CDP-2-C-methyl-D-erythritol + diphosphate [RHEA:13429]
Step 3 of 6: 4-(cytidine 5'-diphospho)-2-C-methyl-D-erythritol kinase (EC 2.7.1.148). Genes: ispE (ABG79_00584, A0A0R3JW66)
  4-CDP-2-C-methyl-D-erythritol + ATP = 4-CDP-2-C-methyl-D-erythritol 2-phosphate + ADP + H(+) [RHEA:18437]
Step 4 of 6: 2-C-methyl-D-erythritol 2,4-cyclodiphosphate synthase (EC 4.6.1.12). Genes: ispF (ABG79_01768, A0A0R3JSA9)
  4-CDP-2-C-methyl-D-erythritol 2-phosphate = 2-C-methyl-D-erythritol 2,4-cyclic diphosphate + CMP [RHEA:23864]
Step 5 of 6: (E)-4-hydroxy-3-methylbut-2-enyl-diphosphate synthase (flavodoxin) (EC 1.17.7.3). Genes: ispG (ABG79_01174, A0A0R3JU18)
  (2E)-4-hydroxy-3-methylbut-2-enyl diphosphate + oxidized [flavodoxin] + H2O + 2 H(+) = 2-C-methyl-D-erythritol 2,4-cyclic diphosphate + reduced [flavodoxin] [RHEA:43604]
Step 6 of 6: 4-hydroxy-3-methylbut-2-enyl diphosphate reductase (EC 1.17.7.4). Genes: ispH (ABG79_01605, A0A0R3JZC9)
  isopentenyl diphosphate + 2 oxidized [2Fe-2S]-[ferredoxin] + H2O = (2E)-4-hydroxy-3-methylbut-2-enyl diphosphate + 2 reduced [2Fe-2S]-[ferredoxin] + 2 H(+) [RHEA:24488]
  dimethylallyl diphosphate + 2 oxidized [2Fe-2S]-[ferredoxin] + H2O = (2E)-4-hydroxy-3-methylbut-2-enyl diphosphate + 2 reduced [2Fe-2S]-[ferredoxin] + 2 H(+) [RHEA:24825]
